Regulation of TNFR1 signaling

Organism: Mus musculus
Source: Reactome R-MMU-5357905; GO: regulation of tumor necrosis factor-mediated signaling pathway (GO:0010803)

Inferred computationally, by protein orthology, from the curated human pathway; names of forms and residue numbers follow that pathway's proteins.

References, PMID: 12724336, 22435550, 17440097, 11432772, 16953224

Part of: TNF signaling

Steps, following the curated links (steps without a link are placed after those that make their inputs):

(1) LUBAC binds CFLAR
Reaction: LUBAC + CFLAR(1-480) + Ub:UBE2L3 → CFLAR:LUBAC:Ub:UBE2D3
Location: cytosol
Where:
  LUBAC = complex of RNF31, Sharpin, RBCK1
  Ub:UBE2L3 = complex of Ub-C86-UBE2L3, ubiquitin
  Ub-C86-UBE2L3: with S-(glycyl)-L-cysteine (Cys-Gly) at 86
  ubiquitin = any of Ubiquitin (Uba52), Ubiquitin (Ubb 1), Ubiquitin (Pps27a) (Rps27a), Rps27a(77-152), Ubiquitin (Ubc 1), Ubiquitin (Ubc 2), Ubiquitin (Ubc 3), Ubiquitin related 1 (Ubc r1), Ubiquitin (Ubc 4), Ubiquitin (Ubc 5), Ubiquitin (Ubc 6), Ubiquitin (Ubc 7), Ubiquitin (Ubc 8)
  CFLAR:LUBAC:Ub:UBE2D3 = complex of LUBAC, CFLAR(1-480), Ub:UBE2L3
References, PMID: 31998699, 28446710, 34142657, 17006537, 30361438, 20005846, 22420778
Followed by: step 2

(2) LUBAC ubiquitinates CFLAR at K351, K353
Reaction: CFLAR:LUBAC:Ub:UBE2D3 → LUBAC + Ub-C86-UBE2L3 + M1polyUb-K351,K353-CFLAR(1-480)
Location: cytosol
Where:
  M1polyUb-K351,K353-CFLAR(1-480): with ubiquitinylated lysine at 351, ubiquitinylated lysine at 353
References, PMID: 25640675, 28446710, 19416807, 34142657, 17006537, 20951169, 22420778, 31998699, 24060851, 34685685, 26990987, 12861043, 30361438, 20005846, 15209560, 21455173

(3) SPATA2 links CYLD to LUBAC
Reaction: 2 LUBAC + 2 CYLD + 2 SPATA2 → CYLD:SPATA2:LUBAC
Location: cytosol
Where:
  CYLD:SPATA2:LUBAC = complex of 2 LUBAC, 2 CYLD, 2 SPATA2
References, PMID: 27458237, 28282038, 27545878, 27591049, 27307491, 28701375, 19109899
Followed by: step 4

(4) CYLD:SPATA2:LUBAC binds TNFR1 signaling complex
Reaction: CYLD:SPATA2:LUBAC [cytosol] + TNF-α:TNFR1:TRADD:K63polyUb-RIPK1:BIRC2,3,4 [plasma membrane] → TNF:TNFR1:TRADD:TRAF2:BIRC2/3:K63polyUb-RIPK1:LUBAC:SPATA2:CYLD [plasma membrane]
Where:
  TNF-α:TNFR1:TRADD:K63polyUb-RIPK1:BIRC2,3,4 = complex of TNF-α trimer:TNFR1 trimer, 3 TRADD, BIRC2,3,4, K63polyUb-RIPK1 (Ripk1), 3 TRAF2
  TNF-α trimer:TNFR1 trimer = any of TNF-α:TNFR1, soluble TNF-α:TNFR1
  TNF-α:TNFR1 = complex of 3 TNFRSF1A(30-45) (Tnfrsf1a), TNF(1-233) trimer
  TNF(1-233) trimer = complex of 3 TNF(1-233)
  soluble TNF-α:TNFR1 = complex of 3 TNFRSF1A(30-45) (Tnfrsf1a), TNF-α trimer, soluble form
  TNF-α trimer, soluble form = complex of 3 TNF(77-233)
  BIRC2,3,4 = any of BIRC2, BIRC3, XIAP
  K63polyUb-RIPK1 (Ripk1): with ubiquitinylated lysine at 377
  TNF:TNFR1:TRADD:TRAF2:BIRC2/3:K63polyUb-RIPK1:LUBAC:SPATA2:CYLD = complex of CYLD:SPATA2:LUBAC, TNF-α:TNFR1:TRADD:K63polyUb-RIPK1:BIRC2,3,4
References, PMID: 23806334, 35394523, 17006537, 26997266, 27307491, 19109899, 21455180, 24461064, 22435550, 28701375, 22420778, 27458237, 27545878, 20005846, 27591049, 21455173
Followed by: step 5

(5) LUBAC ubiquitinates RIPK1 at K627 in TNFR1 signaling complex
Reaction: Ub:UBE2L3 [cytosol] + TNF:TNFR1:TRADD:TRAF2:BIRC2/3:K63polyUb-RIPK1:LUBAC:SPATA2:CYLD [plasma membrane] → TNF-alpha:TNFR1:TRADD:K63,M1polyUb-RIPK1:BIRC2,3,4:LUBAC:SPATA2:CYLD [plasma membrane] + Ub-C86-UBE2L3 [cytosol]
Enzyme or catalyst: TNF:TNFR1:TRADD:TRAF2:BIRC2/3:K63polyUb-RIPK1:LUBAC:SPATA2:CYLD [plasma membrane], ubiquitin-protein transferase activity (active unit: LUBAC) (EC 6.3.2.19)
Inhibitors (-): TNF-alpha:TNFR1:TRADD:K63,M1polyUb-RIPK1:BIRC2,3,4:LUBAC:SPATA2:CYLD [plasma membrane]
Where:
  TNF-alpha:TNFR1:TRADD:K63,M1polyUb-RIPK1:BIRC2,3,4:LUBAC:SPATA2:CYLD = complex of CYLD:SPATA2:LUBAC, TNF-α trimer:TNFR1 trimer, 3 TRADD, BIRC2,3,4, K63,M1polyUb-RIPK1 (Ripk1), 3 TRAF2
  K63,M1polyUb-RIPK1 (Ripk1): with ubiquitinylated lysine at 377, ubiquitinylated lysine at 627
References, PMID: 23104095, 16603398, 25640675, 12887920, 28446710, 17006537, 21455180, 22420778, 34162724, 33311474, 24060851, 34685685, 21455181, 20005846, 21455173
Followed by: step 6, step 7

(6) CYLD hydrolyses M1polyUb on RIPK1 within the TNFR1 complex
Reaction: TNF-alpha:TNFR1:TRADD:K63,M1polyUb-RIPK1:BIRC2,3,4:LUBAC:SPATA2:CYLD [plasma membrane] → TNF-α:TNFR1:TRADD:RIPK1:TRAF2 [plasma membrane] + CYLD:SPATA2:LUBAC [cytosol] + BIRC2,3,4 [cytosol] + ubiquitin [cytosol]
Enzyme or catalyst: TNF-alpha:TNFR1:TRADD:K63,M1polyUb-RIPK1:BIRC2,3,4:LUBAC:SPATA2:CYLD [plasma membrane], Met1-linked polyubiquitin deubiquitinase activity (active unit: CYLD)
Inhibitors (-): p-S418-CYLD (Cyld) [cytosol]
Where:
  TNF-α:TNFR1:TRADD:RIPK1:TRAF2 = complex of TNF-α trimer:TNFR1 trimer, 3 TRADD, RIPK1, 3 TRAF2
  p-S418-CYLD (Cyld): with O-phospho-L-serine at 418
References, PMID: 23806334, 28282038, 35522161, 35394523, 22017428, 26997266, 27307491, 22435550, 28701375, 30467385, 36171264, 27458237, 27545878, 24098568, 27591049

(7) CYLD hydrolyses K63polyUb on RIPK1 within the TNFR1 complex
Reaction: TNF-alpha:TNFR1:TRADD:K63,M1polyUb-RIPK1:BIRC2,3,4:LUBAC:SPATA2:CYLD [plasma membrane] → TNF-α:TNFR1:TRADD:RIPK1:TRAF2 [plasma membrane] + CYLD:SPATA2:LUBAC [cytosol] + BIRC2,3,4 [cytosol] + ubiquitin [cytosol]
Enzyme or catalyst: TNF-alpha:TNFR1:TRADD:K63,M1polyUb-RIPK1:BIRC2,3,4:LUBAC:SPATA2:CYLD [plasma membrane], K63-linked deubiquitinase activity (active unit: CYLD)
Inhibitors (-): p-S418-CYLD (Cyld) [cytosol]
References, PMID: 23806334, 28282038, 35522161, 35394523, 22017428, 26997266, 27307491, 22435550, 28701375, 30467385, 36171264, 27458237, 27545878, 24098568, 27591049

(8) TBK1, IKBKE binds Met1-polyUb within the TNFR1 complex
Reaction: TNF-alpha:TNFR1:TRADD:K63,M1polyUb-RIPK1:BIRC2,3,4:LUBAC:SPATA2:CYLD [plasma membrane] + 2 TBK1, IKBKE [cytosol] → TNF-alpha:TNFR1:TRADD:K63,M1polyUb-RIPK1:BIRC2,3,4:LUBAC:SPATA2:CYLD:TBK1,IKBKE [plasma membrane]
Where:
  TBK1, IKBKE = any of IKBKE, Tbk1
  TNF-alpha:TNFR1:TRADD:K63,M1polyUb-RIPK1:BIRC2,3,4:LUBAC:SPATA2:CYLD:TBK1,IKBKE = complex of CYLD:SPATA2:LUBAC, TNF-α trimer:TNFR1 trimer, 3 TRADD, BIRC2,3,4, K63,M1polyUb-RIPK1 (Ripk1), activated TBK1, IKBKE homodimers, 3 TRAF2
  activated TBK1, IKBKE homodimers = any of p-S172-IKBKE:p-S172-IKBKE, p-S172-TBK1:p-S172-TBK1
  p-S172-IKBKE:p-S172-IKBKE = complex of 2 p-S172-IKBKE (Ikbke)
  p-S172-IKBKE (Ikbke): with O-phospho-L-serine at 172
  p-S172-TBK1:p-S172-TBK1 = complex of 2 p-S172-Tbk1
  p-S172-Tbk1: with O-phospho-L-serine at 172
References, PMID: 30420664, 32024820, 12887920, 11839743, 10421793, 30146158, 12692549, 34363755, 23478265, 29125880

(9) TBK1, IKBKE phosphorylate RIPK1 at T189
Reaction: ATP [cytosol] + TNF-alpha:TNFR1:TRADD:K63,M1polyUb-RIPK1:BIRC2,3,4:LUBAC:SPATA2:CYLD:TBK1,IKBKE [plasma membrane] → ADP [cytosol] + TNF-alpha:TNFR1:TRADD:p-T189,K63,M1polyUb-RIPK1:BIRC2,3,4:LUBAC:SPATA2:CYLD:TBK1,IKBKE [plasma membrane]
Enzyme or catalyst: TNF-alpha:TNFR1:TRADD:K63,M1polyUb-RIPK1:BIRC2,3,4:LUBAC:SPATA2:CYLD:TBK1,IKBKE [plasma membrane], protein serine/threonine kinase activity (active unit: activated TBK1, IKBKE homodimers) (EC 2.7.11.-)
Where:
  TNF-alpha:TNFR1:TRADD:p-T189,K63,M1polyUb-RIPK1:BIRC2,3,4:LUBAC:SPATA2:CYLD:TBK1,IKBKE = complex of CYLD:SPATA2:LUBAC, TNF-α trimer:TNFR1 trimer, phospho-K63,M1polyUb, p-T189-RIPK1 (Ripk1), 3 TRADD, BIRC2,3,4, activated TBK1, IKBKE homodimers, 3 TRAF2
  phospho-K63,M1polyUb, p-T189-RIPK1 (Ripk1): with ubiquitinylated lysine at 377, ubiquitinylated lysine at 627, O-phospho-L-threonine at 189
References, PMID: 12887920, 10421793, 22017428, 29125880, 30420664, 30467385, 32024820, 29642005, 11839743, 30146158, 12692549, 34363755, 23478265

(10) LUBAC binds OTULIN
Reaction: LUBAC + OTULIN → LUBAC:OTULIN
Location: cytosol
Where:
  LUBAC:OTULIN = complex of LUBAC, OTULIN
References, PMID: 23806334, 24726323, 23746843, 23708998, 24726327

(11) MIB2 binds CYLD
Reaction: Ub:UBE2D2 + CYLD + MIB2 → MIB2:CYLD:UBE2D2
Location: cytosol
Where:
  Ub:UBE2D2 = complex of Ub-C85-UBE2D2 (Ube2d2a), ubiquitin
  Ub-C85-UBE2D2 (Ube2d2a): with S-(glycyl)-L-cysteine (Cys-Gly) at 85
  MIB2:CYLD:UBE2D2 = complex of Ub:UBE2D2, CYLD, MIB2
References, PMID: 33644958, 25565632, 19710364, 21896478, 12887920, 35522161, 22017428, 30467385, 36171264, 29642005, 21903422, 31366726, 25142606
Followed by: step 12

(12) MIB2 ubiquitinates CYLD at K338, K530
Reaction: MIB2:CYLD:UBE2D2 → K48polyUb-K338, K530-CYLD (Cyld) + MIB2 + Ub-C85-Ube2d1
Location: cytosol
Enzyme or catalyst: MIB2:CYLD:UBE2D2, ubiquitin-protein transferase activity (active unit: MIB2) (EC 6.3.2.19)
Where:
  K48polyUb-K338, K530-CYLD (Cyld): with ubiquitinylated lysine at 338, ubiquitinylated lysine at 530
  Ub-C85-Ube2d1: with S-(glycyl)-L-cysteine (Cys-Gly) at 85
References, PMID: 33469115, 36171264, 29642005, 25565632, 31366726

(13) MIB2 binds CFLAR
Reaction: CFLAR(1-480) + MIB2 + Ub:UBE2D1 → CFLAR:MIB2:Ub:UBE2D1
Location: cytosol
Where:
  Ub:UBE2D1 = complex of ubiquitin, Ub-C85-Ube2d1
  CFLAR:MIB2:Ub:UBE2D1 = complex of CFLAR(1-480), MIB2, Ub:UBE2D1
References, PMID: 33469115, 33644958, 19710364, 21896478, 25565632, 12887920, 35522161, 22017428, 30467385, 36171264, 29642005, 21903422, 25142606
Followed by: step 14

(14) MIB2 ubiquitinates CFLAR
Reaction: CFLAR:MIB2:Ub:UBE2D1 → K63polyUb-CFLAR(1-480) + MIB2 + Ub-C85-Ube2d1
Location: cytosol
Enzyme or catalyst: CFLAR:MIB2:Ub:UBE2D1, ubiquitin-protein transferase activity (active unit: MIB2) (EC 6.3.2.19)
Where:
  K63polyUb-CFLAR(1-480): with ubiquitinylated lysine at 460, ubiquitinylated lysine at 462, ubiquitinylated lysine at 473, ubiquitinylated lysine at 474
References, PMID: 33469115, 29642005, 26990987, 31366726, 20951169

(15) FLIP(L) and procaspase-8 form heterodimer in TNF signaling
Reaction: CFLAR(1-480) + TRADD:TRAF2:RIPK1:FADD + CASP8(1-479) → TRADD:TRAF2:RIP1:FADD:procaspase-8:FLIP(L)
Location: cytosol
Inhibitors (-): K63polyUb-CFLAR(1-480)
Where:
  TRADD:TRAF2:RIPK1:FADD = complex of TRAF2:TRADD:RIPK1, 2 FADD
  TRAF2:TRADD:RIPK1 = complex of 3 TRADD, RIPK1, 3 TRAF2
  TRADD:TRAF2:RIP1:FADD:procaspase-8:FLIP(L) = complex of CFLAR(1-480), TRADD:TRAF2:RIPK1:FADD, CASP8(1-479)
References, PMID: 11463813, 12887920, 18256533, 28462525, 19416807, 20218968, 20951169, 12620240, 26494467, 24577104, 26990987, 27746017, 12861043, 18838202, 11359904, 15209560
Follows, from another pathway: TRADD:TRAF2:RIP1 binds FADD (in TNFR1-induced proapoptotic signaling)
Followed by: step 16
Leads on, in another pathway, to: Caspase-8 and FLIP(L) processing at DISC (in Regulation by c-FLIP)

(16) Caspase-8 and FLIP(L) processing at TNFR signaling complex
Reaction: TRADD:TRAF2:RIP1:FADD:procaspase-8:FLIP(L) [cytosol] → CFLAR(377-480) [cytosol] + TRADD:TRAF2:RIPK1:FADD:p43/p41CASP8:p43 FLIP(L) [plasma membrane]
Where:
  TRADD:TRAF2:RIPK1:FADD:p43/p41CASP8:p43 FLIP(L) = complex of CASP8(1-374), CFLAR(1-376), TRADD:TRAF2:RIPK1:FADD
References, PMID: 19683492, 21368763, 28462525, 19416807, 12110583, 10837247, 9217161, 21235526, 26990987, 21737330, 19278658, 31827281, 15024054
Followed by: step 17

(17) RIPK1 is cleaved by CASP8:FLIP(L)
Reaction: TRADD:TRAF2:RIPK1:FADD:p43/p41CASP8:p43 FLIP(L) [plasma membrane] → RIPK1(1-324) (Ripk1) [cytosol] + TRADD:TRAF2:RIPK1(325-671):FADD:p43/p41CASP8:p43 FLIP(L) [cytosol]
Enzyme or catalyst: TRADD:TRAF2:RIPK1:FADD:p43/p41CASP8:p43 FLIP(L) [plasma membrane], cysteine-type endopeptidase activity (active unit: CASP8(1-374)) (EC 3.4.22.-)
Where:
  TRADD:TRAF2:RIPK1(325-671):FADD:p43/p41CASP8:p43 FLIP(L) = complex of CASP8(1-374), CFLAR(1-376), TRAF2:TRADD:RIPK1(325-671):FADD
  TRAF2:TRADD:RIPK1(325-671):FADD = complex of RIPK1(325-671) (Ripk1), 3 TRADD, 2 FADD, 3 TRAF2
References, PMID: 16603398, 19683492, 21368763, 30867408, 28462525, 19416807, 29440439, 21235526, 21368762, 31827280, 24098568, 10521396, 31511692, 22297296, 10969767, 31827281

(18) TNF-α:TNFR1:TRADD:RIPK1:TRAF2 recruits MIB2
Reaction: TNF-α:TNFR1:TRADD:RIPK1:TRAF2 [plasma membrane] + MIB2 [cytosol] + Ub:UBE2D1 [cytosol] → TNF-α:TNFR1:TRADD:RIPK1:TRAF2:MIB2:Ub:UBE2D1 [plasma membrane]
Where:
  TNF-α:TNFR1:TRADD:RIPK1:TRAF2:MIB2:Ub:UBE2D1 = complex of TNF-α:TNFR1:TRADD:RIPK1:TRAF2, MIB2, Ub:UBE2D1
References, PMID: 30467385, 33469115, 29642005, 27285058, 32269263, 12887920, 25747658, 22017428, 31366726, 29891719, 35256774, 26111062
Followed by: step 19

(19) MIB2 ubiquitinates RIPK1 at K377, K604, K634
Reaction: TNF-α:TNFR1:TRADD:RIPK1:TRAF2:MIB2:Ub:UBE2D1 [plasma membrane] → TNF-α:TNFR1:TRADD:polyUb-RIPK1:TRAF2:MIB2 [plasma membrane] + Ub-C85-Ube2d1 [cytosol]
Enzyme or catalyst: TNF-α:TNFR1:TRADD:RIPK1:TRAF2:MIB2:Ub:UBE2D1 [plasma membrane], ubiquitin-protein transferase activity (active unit: MIB2) (EC 6.3.2.19)
Where:
  TNF-α:TNFR1:TRADD:polyUb-RIPK1:TRAF2:MIB2 = complex of TNF-α trimer:TNFR1 trimer, 3 TRADD, MIB2, polyUb-K377,K604,K634-RIPK1 (Ripk1), 3 TRAF2
  polyUb-K377,K604,K634-RIPK1 (Ripk1): with ubiquitinylated lysine at 377, ubiquitinylated lysine at 604, ubiquitinylated lysine at 634
References, PMID: 30467385, 33469115, 29642005, 32269263, 12887920, 22017428, 31366726, 29891719, 35256774, 26111062

(20) LUBAC ubiquitinates RIPK1 at K627
Reaction: TNF:TNFR1:TRADD:TRAF2:BIRC2/3:K63polyUB-RIP1:LUBAC [plasma membrane] + Ub:UBE2L3 [cytosol] → TNF-alpha:TNFR1:TRADD:K63,M1polyUb-RIPK1:BIRC2,3,4:LUBAC [plasma membrane] + Ub-C86-UBE2L3 [cytosol]
Enzyme or catalyst: TNF:TNFR1:TRADD:TRAF2:BIRC2/3:K63polyUB-RIP1:LUBAC [plasma membrane], ubiquitin-protein transferase activity (active unit: LUBAC) (EC 6.3.2.19)
Where:
  TNF:TNFR1:TRADD:TRAF2:BIRC2/3:K63polyUB-RIP1:LUBAC = complex of LUBAC, TNF-α:TNFR1:TRADD:K63polyUb-RIPK1:BIRC2,3,4
  TNF-alpha:TNFR1:TRADD:K63,M1polyUb-RIPK1:BIRC2,3,4:LUBAC = complex of TNF-α trimer:TNFR1 trimer, LUBAC, 3 TRADD, BIRC2,3,4, K63,M1polyUb-RIPK1 (Ripk1), 3 TRAF2
References, PMID: 23104095, 16603398, 25640675, 12887920, 28446710, 17006537, 21455180, 22420778, 34162724, 33311474, 24060851, 34685685, 21455181, 20005846, 21455173
Follows, from another pathway: TNF:TNFR1:TRADD:TRAF2:RIPK1 binds LUBAC (in TNFR1-induced NF-kappa-B signaling pathway)
Followed by: step 21

(21) OPTN binds polyUb-RIPK1 within the TNFR1 complex
Reaction: TNF:TNFR1:TRADD:TRAF2:BIRC2/3:polyUb-RIPK1:LUBAC [plasma membrane] + OPTN [cytosol] → TNF:TNFR1:TRADD:TRAF2:BIRC2/3:polyUB-RIPK1:LUBAC:OPTN [plasma membrane]
Where:
  TNF:TNFR1:TRADD:TRAF2:BIRC2/3:polyUb-RIPK1:LUBAC = any of TNF-alpha:TNFR1:TRADD:K63,M1polyUb-RIPK1:BIRC2,3,4:LUBAC, TNF:TNFR1:TRADD:TRAF2:BIRC2/3:K63polyUB-RIP1:LUBAC, TNF-alpha:TNFR1:TRADD:K63,M1polyUb-RIPK1:BIRC2,3,4:LUBAC:SPATA2:CYLD
  TNF:TNFR1:TRADD:TRAF2:BIRC2/3:polyUB-RIPK1:LUBAC:OPTN = complex of TNF:TNFR1:TRADD:TRAF2:BIRC2/3:polyUb-RIPK1:LUBAC, OPTN
References, PMID: 23721573, 12887920, 20428114, 29394115, 10990461, 30815534, 29692786, 30467385, 30420664, 25700176, 32376785, 28456633, 24129419, 21862579, 26677802, 27493188, 27086836, 22017428, 21408173, 17702576, 27552911, 24244017, 27538435, 29875767, 22675546, 30146158, 25803835, 19340308, 34363755, 30017954, 34861878
Followed by: step 22

(22) OPTN recruits CYLD to the TNFR1 complex
Reaction: CYLD [cytosol] + TNF:TNFR1:TRADD:TRAF2:BIRC2/3:polyUB-RIPK1:LUBAC:OPTN [plasma membrane] → CYLD:OPTN:polyUb-RIPK1:TNFR1 complex [plasma membrane]
Where:
  CYLD:OPTN:polyUb-RIPK1:TNFR1 complex = complex of CYLD, TNF:TNFR1:TRADD:TRAF2:BIRC2/3:polyUB-RIPK1:LUBAC:OPTN
References, PMID: 23721573, 27493188, 12887920, 20428114, 29394115, 22017428, 21408173, 17702576, 32185393, 27552911, 29692786, 30467385, 24244017, 29875767, 22675546, 28456633, 19340308, 21862579, 26677802, 36000313, 34868212

(23) RIPK1 binds CHIP
Reaction: Ub:UBE2D3 + RIPK1 + STUB1:STUB1 → RIPK1:STUB1:Ub:UBE2D3
Location: cytosol
Where:
  Ub:UBE2D3 = complex of Ub-C85-UBE2D3, ubiquitin
  Ub-C85-UBE2D3: with S-(glycyl)-L-cysteine (Cys-Gly) at 85
  STUB1:STUB1 = complex of 2 STUB1
  RIPK1:STUB1:Ub:UBE2D3 = complex of Ub:UBE2D3, RIPK1, STUB1:STUB1
References, PMID: 30467385, 12887920, 26900751, 22017428, 29891719, 26111062
Followed by: step 24

(24) STUB1 ubiquitinates RIPK1 at K571, K604, K627
Reaction: RIPK1:STUB1:Ub:UBE2D3 → Ub-C85-UBE2D3 + K48polyUb-K571,K604,K627-RIPK1 (Ripk1) + STUB1:STUB1
Location: cytosol
Enzyme or catalyst: RIPK1:STUB1:Ub:UBE2D3, ubiquitin-protein transferase activity (active unit: STUB1:STUB1) (EC 6.3.2.19)
Where:
  K48polyUb-K571,K604,K627-RIPK1 (Ripk1): with ubiquitinylated lysine at 571, ubiquitinylated lysine at 604, ubiquitinylated lysine at 627
References, PMID: 30467385, 29642005, 16307917, 12887920, 26900751, 22017428, 15911628, 29891719, 34912054, 22427670, 26111062

(25) CYLD is phosphorylated by IKK
Reaction: CYLD + ATP → ADP + p-S418-CYLD (Cyld)
Location: cytosol
Enzyme or catalyst: IKBKG:p-S176,S180-CHUK:p-S177,S181-IKBKB, protein serine/threonine kinase activity (active unit: p-S177,S181-IKBKB (Ikbkb)) (EC 2.7.11.-)
Where:
  IKBKG:p-S176,S180-CHUK:p-S177,S181-IKBKB = complex of p-S177,S181-IKBKB (Ikbkb), IKBKG, p-S176,S180-CHUK (Chuk)
  p-S177,S181-IKBKB (Ikbkb): with O-phospho-L-serine at 177, O-phospho-L-serine at 181
  p-S176,S180-CHUK (Chuk): with O-phospho-L-serine at 176, O-phospho-L-serine at 180
References, PMID: 19481526, 15870263

(26) K63polyUb-RIPK1 is deubiquitinated
Reaction: TNF-α:TNFR1:TRADD:K63polyUb-RIPK1:BIRC2,3,4 [plasma membrane] → TNF-α:TNFR1:TRADD:RIP1:TRAF2:BIRC2/3 [plasma membrane] + ubiquitin [cytosol]
Enzyme or catalyst: RIPK1 deubiquitinases [cytosol], K63-linked deubiquitinase activity
Positive regulators: CLIP3 [cytosol]
Inhibitors (-): p-S418-CYLD (Cyld) [cytosol]
Where:
  TNF-α:TNFR1:TRADD:RIP1:TRAF2:BIRC2/3 = complex of TNF-α:TNFR1:TRADD:RIPK1:TRAF2, BIRC2,3,4
  RIPK1 deubiquitinases = any of CYLD, Tnfaip3, USP4, USP21, USP2, OTUD7B, OTUD1
References, PMID: 22179575, 35941131, 23313255, 24098568, 34876703, 19910467, 22848449, 18178551, 22435550
Follows, from another pathway: BIRC(cIAP1/2) ubiquitinates RIPK1 (in TNFR1-induced NF-kappa-B signaling pathway)

(27) RIPK1 is cleaved by CASP8
Reaction: TRADD:TRAF2:RIPK1:FADD → RIPK1(1-324) (Ripk1) + TRAF2:TRADD:RIPK1(325-671):FADD
Location: cytosol
Enzyme or catalyst: active caspase-8, cysteine-type endopeptidase activity (active unit: Caspase-8 dimer) (EC 3.4.22.-)
Where:
  active caspase-8 = complex of 2 Caspase-8 dimer
  Caspase-8 dimer = complex of CASP8(385-479), CASP8(217-374)
References, PMID: 16603398, 7531702, 30867408, 19416807, 29440439, 21235526, 23202447, 21368762, 31827280, 10521396, 31511692, 24098568, 22297296, 10969767, 31827281
Follows, from another pathway: TRADD:TRAF2:RIP1 binds FADD (in TNFR1-induced proapoptotic signaling)

(28) ULK1 phosphorylates RIPK1 at S357
Reaction: ATP + TRAF2:TRADD:RIPK1 → TRAF2:TRADD:p-S357-RIPK1 + ADP
Location: cytosol
Enzyme or catalyst: ULK1, protein serine/threonine kinase activity (EC 2.7.11.-)
Where:
  TRAF2:TRADD:p-S357-RIPK1 = complex of 3 TRADD, p-S357-RIPK1 (Ripk1), 3 TRAF2
  p-S357-RIPK1 (Ripk1): with O-phospho-L-serine at 357
References, PMID: 31287416, 30467385, 36171264, 36213540, 27219062, 12887920, 22848625, 32320653, 22017428
Follows, from another pathway: TRADD:TRAF2:RIP1 dissociates from TNF-α:TNFR1 (in TNFR1-induced proapoptotic signaling)

(29) MK2 phosphorylates RIPK1 at S320
Reaction: ATP + TRAF2:TRADD:RIPK1 → ADP + TRAF2:TRADD:p-S320-RIPK1
Location: cytosol
Enzyme or catalyst: p-S272,T222,T334-MAPKAPK2 (Mapkapk2), protein serine/threonine kinase activity (EC 2.7.11.-)
Where:
  TRAF2:TRADD:p-S320-RIPK1 = complex of p-S320-RIPK1 (Ripk1), 3 TRADD, 3 TRAF2
  p-S320-RIPK1 (Ripk1): with O-phospho-L-serine at 320
  p-S272,T222,T334-MAPKAPK2 (Mapkapk2): with O-phospho-L-threonine at 222, O-phospho-L-serine at 272, O-phospho-L-threonine at 334
References, PMID: 34559922, 24799700, 28539327, 25849741, 12887920, 28506461, 35522161, 24799678, 22017428, 30361383, 28652310, 28920952, 16845370, 36171264, 30420664, 30467385, 28855241, 33310881, 28920954, 34862394, 22802624, 31959328, 28842570
Follows, from another pathway: TRADD:TRAF2:RIP1 dissociates from TNF-α:TNFR1 (in TNFR1-induced proapoptotic signaling)

(30) TRAF1 binds TRAF2 within TNFR1 signaling complex
Reaction: TNF-α trimer:TNFR1 trimer [plasma membrane] + 3 TRADD [cytosol] + RIPK1 [cytosol] + TRAF1 [cytosol] + 2 TRAF2 [cytosol] → TNFalpha:TNFR1:TRADD:TRAF2:TRAF1:RIPK1 [plasma membrane]
Where:
  TNFalpha:TNFR1:TRADD:TRAF2:TRAF1:RIPK1 = complex of TNF-α trimer:TNFR1 trimer, 3 TRADD, RIPK1, TRAF1, 2 TRAF2
References, PMID: 20385093, 8548810, 14557256, 16323247, 19287455, 8069916, 11098060, 12709429, 11181075

(31) TNFAIP3 (A20) ubiquitinates RIPK1 with K48-linked Ub chains
Reaction: RIPK1-containg TNFR1 signaling complexes [plasma membrane] + K48polyUb [cytosol] → K48polyUb-RIPK1-containing TNFR1 complexes [plasma membrane]
Enzyme or catalyst: TAX1BP1:TNFAIP3 [cytosol], ubiquitin-protein transferase activity (EC 6.3.2.19)
Where:
  RIPK1-containg TNFR1 signaling complexes = any of TNF-α:TNFR1:TRADD:RIP1:TRAF2:BIRC2/3, TNF-α:TNFR1:TRADD:RIPK1:TRAF2, TNFalpha:TNFR1:TRADD:TRAF2:TRAF1:RIPK1
  K48polyUb-RIPK1-containing TNFR1 complexes = complex of K48polyUb, RIPK1-containg TNFR1 signaling complexes
  TAX1BP1:TNFAIP3 = complex of Tax1bp1, Tnfaip3
References, PMID: 12167698, 20185725, 22099304, 24246475, 24878851, 23032186, 15258597, 23602765, 23032187

(32) TRAF1 is cleaved by caspases
Reaction: TRAF1 → TRAF1(1-163) + TRAF1(164-416)
Location: cytosol
Enzyme or catalyst: active caspase-8, cysteine-type endopeptidase activity (active unit: Caspase-8 dimer) (EC 3.4.22.-)
References, PMID: 12709429, 11098060, 10692572, 11181075

(33) SPPL2a/b cleaves TNF(1-76)
Reaction: TNF(1-76) trimer [plasma membrane] → 3 TNF(1-34) [plasma membrane] + 3 TNF(52-76) [extracellular region]
Enzyme or catalyst: SPPL2A,SPPL2B [plasma membrane], aspartic endopeptidase activity, intramembrane cleaving (EC 3.4.23)
Where:
  TNF(1-76) trimer = complex of 3 TNF(1-76)
  SPPL2A,SPPL2B = any of SPPL2A, SPPL2B
References, PMID: 21896273, 24099004, 16829952, 16829951

(34) CLIP3 and CYLD bind TNF signaling complex
Reaction: TNF-α:TNFR1:TRADD:K63polyUb-RIPK1:BIRC2,3,4 [plasma membrane] + CYLD [cytosol] + CLIP3 [cytosol] → CYLD:CLIP3:TNF:TNFR1:TRADD:K63pUb-RIP1:TRAF2:BIRC2/3 [plasma membrane]
Where:
  CYLD:CLIP3:TNF:TNFR1:TRADD:K63pUb-RIP1:TRAF2:BIRC2/3 = complex of TNF-α:TNFR1:TRADD:K63polyUb-RIPK1:BIRC2,3,4, CYLD, CLIP3
References, PMID: 34488821, 22297296, 26017671, 22435550
Follows, from another pathway: BIRC(cIAP1/2) ubiquitinates RIPK1 (in TNFR1-induced NF-kappa-B signaling pathway)

(35) CHUK, IKBKB phosphorylate RIPK1 at S25
Reaction: ATP [cytosol] + TNFα:TNFR1:TRADD:K63polyUb-RIPK1:BIRC2/3:p-S-CHUK:p-S-IKBKB:IKBKG [plasma membrane] → ADP [cytosol] + TNFα:TNFR1:TRADD:K63,Met1polyUb, p-S25-RIPK1:BIRC2/3:p-S-CHUK:p-S-IKBKB:IKBKG [plasma membrane]
Enzyme or catalyst: TNFα:TNFR1:TRADD:K63polyUb-RIPK1:BIRC2/3:p-S-CHUK:p-S-IKBKB:IKBKG [plasma membrane], protein serine/threonine kinase activity (active unit: IKBKG:p-S176,S180-CHUK:p-S177,S181-IKBKB) (EC 2.7.11.-)
Where:
  TNFα:TNFR1:TRADD:K63polyUb-RIPK1:BIRC2/3:p-S-CHUK:p-S-IKBKB:IKBKG = complex of IKBKG:p-S176,S180-CHUK:p-S177,S181-IKBKB, TNF-alpha:TNFR1:TRADD:K63,M1polyUb-RIPK1:BIRC2,3,4:LUBAC:SPATA2:CYLD
  TNFα:TNFR1:TRADD:K63,Met1polyUb, p-S25-RIPK1:BIRC2/3:p-S-CHUK:p-S-IKBKB:IKBKG = complex of CYLD:SPATA2:LUBAC, IKBKG:p-S176,S180-CHUK:p-S177,S181-IKBKB, TNF-α trimer:TNFR1 trimer, 3 TRADD, phospho-K63,Met1polyUb-p-S25-RIPK1 (Ripk1), BIRC2,3,4, 3 TRAF2
  phospho-K63,Met1polyUb-p-S25-RIPK1 (Ripk1): with O-phospho-L-serine at 25, ubiquitinylated lysine at 627, ubiquitinylated lysine at 377
References, PMID: 30467385, 30420664, 36171264, 26344099, 35522161, 30988283, 22017428, 35625752, 31959328

(36) TNF-α:TNFR1 binds DENN/MADD
Reaction: TNF-α trimer:TNFR1 trimer [plasma membrane] + Madd [cytosol] → TNF-α:TNFR1:DENN-SV,MADD [plasma membrane]
Where:
  TNF-α:TNFR1:DENN-SV,MADD = complex of TNF-α trimer:TNFR1 trimer, Madd
References, PMID: 14716293, 17314102, 19289468, 18794122, 19190106, 16682944, 11577081, 14735464
Follows, from another pathway: Soluble TNF-α binds TNFR1 (in TNF signaling); Membrane-anchored TNF-α binds TNFR1 (in TNF signaling)

(37) TAX1BP1:TNFAIP3(A20) binds RIPK1-containing complexes
Reaction: TAX1BP1:TNFAIP3 [cytosol] + TNF-α:TNFR1:TRADD:K63polyUb-RIPK1:BIRC2,3,4 [plasma membrane] → TNF-alpha:TNFR1:TRADD:K63polyUb-RIPK1:BIRC2,3,4:TAX1BP1:TNFAIP3 [plasma membrane]
Where:
  TNF-alpha:TNFR1:TRADD:K63polyUb-RIPK1:BIRC2,3,4:TAX1BP1:TNFAIP3 = complex of TAX1BP1:TNFAIP3, TNF-α:TNFR1:TRADD:K63polyUb-RIPK1:BIRC2,3,4
References, PMID: 20304918, 17703191, 12167698, 20185725, 22099304, 24878851, 23032186, 15258597, 23602765, 23032187

(38) RACK1 binds IKKA:IKKB:NEMO
Reaction: CHUK:IKBKB:IKBKG + RACK1 → IKKA:IKKB:NEMO:RACK1
Location: cytosol
Where:
  CHUK:IKBKB:IKBKG = complex of CHUK, IKBKB, IKBKG
  IKKA:IKKB:NEMO:RACK1 = complex of CHUK:IKBKB:IKBKG, RACK1
References, PMID: 24323043

(39) OPTN binds CASP8
Reaction: OPTN + CASP8(1-479) → OPTN:CASP8
Location: cytosol
Where:
  OPTN:CASP8 = complex of OPTN, CASP8(1-479)
References, PMID: 17306544, 12887920, 22017428, 21408173, 17702576, 20308068, 27552911, 30467385, 26085213, 24244017, 25801023, 29875767, 28456633, 19340308, 24129419, 26677802

Genes (48): Birc2, Birc3, Casp8, Cflar, Chuk, Clip3, Cyld, Fadd, Ikbkb, Ikbke, Ikbkg, Madd, Mapkapk2, Mib2, Optn, Otud1, Otud7b, Otulin, Rack1, Rbck1, Ripk1, Rnf31, Rps27a, Sharpin, Spata2, Sppl2a, Sppl2b, Stub1, Tax1bp1, Tbk1, Tnf, Tnfaip3, Tnfrsf1a, Tradd, Traf1, Traf2, Uba52, Ubb, Ubc, Ube2d1, Ube2d2a, Ube2d3, Ube2l3, Ulk1, Usp2, Usp21, Usp4, Xiap